Organism: Marinobacter lutaoensis. Proteins placed by automatic annotation (unreviewed entries).

Member: phosphogluconate dehydratase (EC 4.2.1.12). Genes: edd (BTO32_10095, A0A1V2DRD5), edd (BTO32_02120, A0A1V2DX71)
  6-phospho-D-gluconate = 2-dehydro-3-deoxy-6-phospho-D-gluconate + H2O [RHEA:17277]

Pathway: Entner-Doudoroff pathway (carbohydrate metabolism) in Marinobacter lutaoensis.
